Isopentenyl diphosphate biosynthesis via DXP pathway in Arachidicoccus soli

Class: Isoprenoid biosynthesis. Proteins placed by automatic annotation (unreviewed entries).

Sub-pathway: isopentenyl diphosphate from 1-deoxy-D-xylulose 5-phosphate
Step 1 of 6: 1-deoxy-D-xylulose-5-phosphate reductoisomerase (EC 1.1.1.267). Genes: dxr (D6B99_15375, A0A386HSE4)
  2-C-methyl-D-erythritol 4-phosphate + NADP(+) = 1-deoxy-D-xylulose 5-phosphate + NADPH + H(+) [RHEA:13717]
Step 2 of 6: 2-C-methyl-D-erythritol 4-phosphate cytidylyltransferase (EC 2.7.7.60). Genes: ispD (D6B99_00920, A0A386HKA1)
  2-C-methyl-D-erythritol 4-phosphate + CTP + H(+) = 4-CDP-2-C-methyl-D-erythritol + diphosphate [RHEA:13429]
Step 3 of 6: 4-(cytidine 5'-diphospho)-2-C-methyl-D-erythritol kinase (EC 2.7.1.148). Genes: ispE (D6B99_13075, A0A386HT43)
  4-CDP-2-C-methyl-D-erythritol + ATP = 4-CDP-2-C-methyl-D-erythritol 2-phosphate + ADP + H(+) [RHEA:18437]
Step 4 of 6: 2-C-methyl-D-erythritol 2,4-cyclodiphosphate synthase (EC 4.6.1.12). Genes: ispF (D6B99_04525, A0A386HTR1)
  4-CDP-2-C-methyl-D-erythritol 2-phosphate = 2-C-methyl-D-erythritol 2,4-cyclic diphosphate + CMP [RHEA:23864]
Step 5 of 6: (E)-4-hydroxy-3-methylbut-2-enyl-diphosphate synthase (flavodoxin) (EC 1.17.7.3); (E)-4-hydroxy-3-methylbut-2-enyl-diphosphate synthase (ferredoxin) (EC 1.17.7.1). Genes: ispG (D6B99_05240, A0A386HME4)
  (2E)-4-hydroxy-3-methylbut-2-enyl diphosphate + oxidized [flavodoxin] + H2O + 2 H(+) = 2-C-methyl-D-erythritol 2,4-cyclic diphosphate + reduced [flavodoxin] [RHEA:43604]
  (2E)-4-hydroxy-3-methylbut-2-enyl diphosphate + 2 oxidized [2Fe-2S]-[ferredoxin] + H2O = 2-C-methyl-D-erythritol 2,4-cyclic diphosphate + 2 reduced [2Fe-2S]-[ferredoxin] + H(+) [RHEA:26119]
